molybdenum cofactor biosynthesis

Organism: Trifolium pratense
Source: RedcloverCyc enzyme list, placed on PMN pathways by enzyme name (computationally predicted pathway/genome database)

Steps:
1. S-adenosyl-L-methionine + GTP + a reduced two electron carrier => (8S)-3',8-cyclo-7,8-dihydroguanosine 5'-triphosphate + L-methionine + 5'-deoxyadenosine + an oxidized electron carrier + H+ (EC 4.1.99.22; RXN-8340)
   enzyme: GTP 3',8'-cyclase, encoded by TP57577_TGAC_V2_GENE16148, TP57577_TGAC_V2_GENE4075
2. (8S)-3',8-cyclo-7,8-dihydroguanosine 5'-triphosphate => cyclic pyranopterin phosphate + diphosphate (EC 4.6.1.17; RXN-17809)
   enzyme: cyclic pyranopterin monophosphate synthase, encoded by TP57577_TGAC_V2_GENE4075
3. cyclic pyranopterin phosphate + 2 thiocarboxylated [small subunit of molybdopterin synthase] + H2O => molybdopterin + 2 small subunit of molybdopterin synthase + 3 H+ (EC 2.8.1.12; RXN-8342)
   enzyme: molybdopterin synthase, encoded by TP57577_TGAC_V2_GENE11957
   follows step 5
4. a small subunit of molybdopterin synthase + ATP + H+ => a carboxy-adenylated [small subunit of molybdopterin synthase] + diphosphate (EC 2.7.7.80; RXN-11361)
   enzyme: molybdopterin-synthase adenylyltransferase, encoded by TP57577_TGAC_V2_GENE23661, TP57577_TGAC_V2_GENE8345, TP57577_TGAC_V2_GENE4803, TP57577_TGAC_V2_GENE1188
5. a carboxy-adenylated [small subunit of molybdopterin synthase] + a [molybdopterin synthase sulfurtransferase]-S-sulfanyl-L-cysteine + a reduced two electron carrier => a thiocarboxylated [small subunit of molybdopterin synthase] + a [molybdopterin synthase sulfurtransferase]-L-cysteine + AMP + an oxidized electron carrier + H+ (EC 2.8.1.11; RXN-12473)
   enzyme: molybdopterin synthase sulfurtransferase, encoded by TP57577_TGAC_V2_GENE8345, TP57577_TGAC_V2_GENE4803, TP57577_TGAC_V2_GENE1188
6. H+ + molybdopterin + ATP => adenylyl-molybdopterin + diphosphate (EC 2.7.7.75; RXN-8344)
   enzyme: molybdopterin adenylyltransferase, encoded by TP57577_TGAC_V2_GENE11462, TP57577_TGAC_V2_GENE11692, TP57577_TGAC_V2_GENE24627, TP57577_TGAC_V2_GENE22712
   follows step 3
7. adenylyl-molybdopterin + molybdate + H+ => MoO2-molybdopterin cofactor + AMP + H2O (EC 2.10.1.1; RXN-8348)
   enzyme: molybdopterin molybdotransferase, encoded by TP57577_TGAC_V2_GENE11462, TP57577_TGAC_V2_GENE11692, TP57577_TGAC_V2_GENE24627, TP57577_TGAC_V2_GENE22712
8. L-cysteine + an [L-cysteine desulfurase]-L-cysteine <=> L-alanine + an [L-cysteine desulfurase]-S-sulfanyl-L-cysteine (EC 2.8.1.7; RXN0-308)
   enzyme: L-cysteine:[protein cysteine] sulfurtransferase, encoded by TP57577_TGAC_V2_GENE8526, TP57577_TGAC_V2_GENE37374, TP57577_TGAC_V2_GENE28859

Genes (14): TP57577_TGAC_V2_GENE16148, TP57577_TGAC_V2_GENE4075, TP57577_TGAC_V2_GENE11957, TP57577_TGAC_V2_GENE23661, TP57577_TGAC_V2_GENE8345, TP57577_TGAC_V2_GENE4803, TP57577_TGAC_V2_GENE1188, TP57577_TGAC_V2_GENE11462, TP57577_TGAC_V2_GENE11692, TP57577_TGAC_V2_GENE24627, TP57577_TGAC_V2_GENE22712, TP57577_TGAC_V2_GENE8526, TP57577_TGAC_V2_GENE37374, TP57577_TGAC_V2_GENE28859

Identifier: PWY-6823
Pathway class: Molybdenum-Containing Cofactor Biosynthesis
Linked pathways: molybdopterin -> molybdenum cofactor biosynthesis
Evidence in the reference record: experimental

Summary (from the reference record of this pathway):
General Background The transition element molybdenum (Mo) has been long known as an essential micronutrient across the kingdoms of plants, animals, fungi and bacteria. However, molybdate itself is catalytically inactive and, with the exception of bacterial nitrogenase, needs to be activated through complexation by a special cofactor. There are several molybdenum cofactors, including molybdopterin (MPT), guanylyl molybdenum cofactor (MGD), cytidylyl molybdenum cofactor, or others [PMID 1587808]. The chemical nature and biosynthesis of molybdenum cofactors have been investigated in detail in bacteria [PMID 7836363, 8514783, 8514782, 1587808, 14761975] and plants [PMID 16669776, 16784786, 12147719, 16234918, 9421926]. All of the different cofactors are synthesized from molybdopterin (MPT). The variability of the molybdenum cofactors found in bacteria is achieved by the attachment of GMP, AMP, IMP, or CMP to the phosphate group of MPT. The MPT structure is conserved in all organisms and it has been demonstrated that its biosynthesis is preserved in bacteria and plants alike. It is produced from GTP via cyclic pyranopterin monophosphate (precursor Z) in two steps catalyzed by cyclic pyranopterin monophosphate synthase and molybdopterin synthase [PMID 7890743]. The small subunits of MPT synthases from different organisms (such as the bacterial MoaD protein) contain a double glycine motif at the C terminus. The free carboxylate group of the terminal glycine is activated by an accessory protein (MoeB in bacteria, MOCS3 in humans and Cnx5 in plants) to a carboxy-adenylate form, which is then sulfurylated by a sulfurase, resulting in a thiocarboxylate. Each small subunit in the complex donates the sulfur atom of the thiocarboxylate to cyclic pyranopterin monophosphate, resulting in formation of molybdopterin [PMID 11459846]. The insertion of Mo into molybdopterin, forming the biologically active prosthetic group, is catalyzed in eukaryotes by a multifunctional two-domain protein. The protein first activates molybdopterin to adenylyl-molybdopterin [PMID 15504727, 9341109, 11554796, 12590921, 10823911] and then inserts molybdate into the cofactor in a step that involves AMP cleavage [PMID 16636046, 15504727]. In a somewhat analogous manner, in Escherichia coli the MoeA protein mediates ligation of Mo to molybdopterin while the MogA protein enhances this process in an ATP-dependent manner [PMID 17198377]. The insertion of Mo coincides with the release of copper bound to the molybdopterin dithiolate sulfur [PMID 15306815] which seems to play a more stabilizing role of MPT-AMP than being actively involved in Mo insertion [PMID 16636046]. About This Pathway A difference between the prokaryotic and eukaryotic pathways occurs early in the pathway. In the bacterial pathway, the cysteine desulfurase (IscS) transfers a sulfur atom from L-cysteine directly to the small subunit of the MPT synthase, MoaD. In the eukaryotic pathway the sulfur from L-cysteine is first transferred to a cysteine desulfurylase (NFS1) [PMID 18650437], which transfers it to the sulfurylase domain of MOCS3. The latter transfers the sulfur to the small subunit of the molybdopterin synthase. Other differences between the two pathways are at the enzyme level. Some of the eukaryotic enzymes are fusion proteins with two functional domains, each catalyzing a different step in the pathway, while the bacterial proteins are single domain enzymes and catalyze only a single step.
